Organism: Pisum sativum
Source: MapMan bin assignment (PLAZA 5.0)

Genes assigned to this bin (2):
- Psat7g010880
- Psat1g036240

MapMan bin: Nutrient uptake > metal homeostasis > iron > regulation > iron-binding sensor (HRZ/BRUTUS)
Identifier: 25.4.2.1.1
Parent bin: Nutrient uptake > metal homeostasis > iron > regulation
